Vesicle trafficking > exocytic trafficking > secretory vesicle trafficking > ECHIDNA-YIP trafficking complex > component ECHIDNA
Oryza sativa ssp. japonica, MapMan bin assignment (PLAZA 5.0)

Identifier: 22.5.3.2.1
Parent bin: Vesicle trafficking > exocytic trafficking > secretory vesicle trafficking > ECHIDNA-YIP trafficking complex

Genes assigned to this bin (2):
- LOC4326837 (Golgi apparatus membrane protein-like protein ECHIDNA)
- LOC4337877 (Golgi apparatus membrane protein-like protein ECHIDNA)
